Organism: Aedes aegypti. Proteins placed by automatic annotation (unreviewed entries).

Sub-pathway: protoheme from protoporphyrin-IX
Step 1 of 1: protoporphyrin ferrochelatase (EC 4.98.1.1). Genes: 5566464 (Q17A56)
  heme b + 2 H(+) = protoporphyrin IX + Fe(2+) [RHEA:22584]

Pathway: protoheme biosynthesis (porphyrin-containing compound metabolism) in Aedes aegypti.
